# Cell cycle organisation > cell cycle control > cyclin-dependent regulation > cyclin activities > cyclin (CYCT)

Organism: Brassica rapa
Source: MapMan bin assignment (PLAZA 5.0)

Genes assigned to this bin (9):
BraA06t27544Z BraA01t01091Z BraA08t34565Z BraA02t07920Z BraA03t10491Z BraA08t33434Z BraA01t02975Z BraA01t01094Z BraA07t28954Z

Identifier: 13.1.1.1.9
Parent bin: Cell cycle organisation > cell cycle control > cyclin-dependent regulation > cyclin activities
